Urate degradation in Streptomyces botrytidirepellens

Class: Purine metabolism. Proteins placed by automatic annotation (unreviewed entries).

Sub-pathway: (S)-allantoin from urate
Step 1 of 3: factor independent urate hydroxylase (EC 1.7.3.3). Genes: pucL (EEJ42_46395, A0A3M8SRK7)
  urate + O2 + H2O = 5-hydroxyisourate + H2O2 [RHEA:21368]
